Organism: Massilia eburnea. Proteins placed by automatic annotation (unreviewed entries).

Other members. Genes: cobA (GM658_09220, A0A6L6QFD6)

Pathway: siroheme biosynthesis (porphyrin-containing compound metabolism) in Massilia eburnea.
